A KEGG organism pathway
Organism: Mirounga leonina (Southern elephant seal) (Eukaryotes > Animals > Mammals > Carnivora)
Derived from the reference map by orthology, which does not show that the pathway is active here.

## Interactions and regulation (reference wiring, genes placed by orthology)
* Key: -> activation, -| inhibition, => induced expression, =| repressed expression, --- binding, -+- dissociation, ..> indirect effect, -/- lost interaction, ... state change.
* RSPO1 group (RSPO1, RSPO2, RSPO3, RSPO4) is linked to LGR4/LGR5/LGR6 (relation type not given)
* RSPO1 group -| RNF43; ZNRF3
* ZNRF3 -| FZD2 group (FZD2, FZD3, FZD4, FZD5, FZD8, FZD6, FZD7, FZD1, FZD9, FZD10)
* FZD2 group ..> DVL2/DVL3/DVL1
* DVL2/DVL3/DVL1 -| GSK3B
* DVL2/DVL3/DVL1 --- CSNK2A1/CSNK2A2/CSNK2B
* GSK3B --- FRAT1/FRAT2
* GSK3B -| CTNNB1 (phosphorylation)
* FRAT1/FRAT2 --- DVL2/DVL3/DVL1
* CTNNB1 -> TCF7 group (TCF7, TCF7L1, TCF7L2, LEF1)
* TCF7 group => MYC; JUN; FOSL1; CCND1/CCND2/CCND3; PPARD; MMP7
* RNF43 -| FZD2 group
* PORCN -> WNT2B group (WNT2B, WNT2, WNT3A, WNT3, WNT4, WNT5A, WNT5B, WNT6, WNT7B, WNT7A, WNT8A, WNT8B, WNT9A, WNT9B, WNT10B, WNT10A, WNT11, WNT16, WNT1)
* WNT2B group -> FZD2 group; LRP5/LRP6
* LRP5/LRP6 --- FZD2 group
* CER1 -| WNT2B group
* NOTUM -| WNT2B group
* SERPINF1 -| LRP5/LRP6
* SFRP1 group (SFRP1, SFRP2, FRZB, SFRP4, SFRP5) -| WNT2B group; FZD2 group
* CXXC4 -| DVL2/DVL3/DVL1
* PRKACA/PRKACB --- PSEN1
* PRKACA/PRKACB -| GSK3B
* PRKACA/PRKACB phosphorylates CTNNB1
* PSEN1 -> CTNNB1
* 118006658 [CSNK1A]/118006792 [CSNK1A] --- AXIN1/AXIN2; CTNNB1
* AXIN1/AXIN2 --- 117998682 [CSNK1E]; DVL2/DVL3/DVL1; GSK3B; APC2/APC; CTNNB1
* APC2/APC --- CTNNB1; DVL2/DVL3/DVL1
* LZTS2 -| CTNNB1
* MAP3K7 phosphorylates NLK
* NLK -| TCF7 group (phosphorylation)
* CHD8 -| CTNNB1
* RUVBL1 --- TCF7 group; CTNNB1
* SMAD4 -> TCF7 group
* EP300/CREBBP --- TCF7 group
* WIF1 -| WNT2B group
* DKK4/DKK1/DKK2 -| LRP5/LRP6
* SOST -| LRP5/LRP6
* BAMBI -> LRP5/LRP6; FZD2 group (binding/association)
* BAMBI -> DVL2/DVL3/DVL1
* APCDD1/APCDD1L -| WNT2B group; LRP5/LRP6
* NKD2/NKD1 -> DVL2/DVL3/DVL1
* NKD2/NKD1 -| DVL2/DVL3/DVL1
* DVL2/DVL3/DVL1 ..> RAC1 group (RAC1, RAC2, RAC3, 118018155 [RAC1])
* DVL2/DVL3/DVL1 --- VANGL1/VANGL2; PRICKLE4 group (PRICKLE4, PRICKLE2, PRICKLE1, PRICKLE3)
* PRICKLE4 group --- VANGL1/VANGL2
* RAC1 group -> MAPK8/MAPK9/118010368 [JNK]
* SENP2 -| DVL2/DVL3/DVL1
* TP53 ..> SIAH1/118026710 [SIAH1]
* SIAH1/118026710 [SIAH1] --- CACYBP group (CACYBP, 118006294 [CACYBP], 118014345 [CACYBP], 118022104 [CACYBP]); CTNNB1
* CACYBP group --- SKP1
* SKP1 --- TBL1XR1/TBL1X
* TBL1XR1/TBL1X --- APC2/APC
* TBL1XR1/TBL1X ubiquitinates CTNNB1
* APC2/APC --- SKP1
* FBXW11/BTRC ubiquitinates CTNNB1
* FBXW11/BTRC --- SKP1
* SKP1 --- CUL1
* CUL1 --- RBX1
* CTNNBIP1 -| CTNNB1
* MCC -| CCAR2
* CCAR2 -| 118017855 [SIRT1]/118018619 [SIRT1]
* 118017855 [SIRT1]/118018619 [SIRT1] -| CTNNB1
* SOX17 -| TCF7 group
* CTBP2/CTBP1 -| TCF7 group
* TLE3 group (TLE3, TLE2, TLE6, TLE7, TLE4, TLE1) -| TCF7 group
* CTNND2 -| TCF7 group
* RHOA ..> MAPK8/MAPK9/118010368 [JNK]
* RHOA -+- DAAM2/DAAM1
* RHOA -> ROCK2
* DAAM2/DAAM1 --- DVL2/DVL3/DVL1
* WNT11 -> FZD2 group
* FZD2 group --- GPC4; ROR1/ROR2; RYK
* INVS --- DVL2/DVL3/DVL1
* WNT5A/WNT5B -> FZD2 group
* FZD2 group ..> PLCB2 group (PLCB2, PLCB4, PLCB1, PLCB3)
* PLCB2 group is linked to CAMK2G group (CAMK2G, CAMK2B, CAMK2D, 118006598 [CAMK2], 118006728 [CAMK2]), PPP3CB group (PPP3CB, PPP3CC, PPP3CA, PPP3R1, PPP3R2) and PRKCA/PRKCB/PRKCG via Calcium cation
* PPP3CB group dephosphorylates NFATC1 group (NFATC1, NFATC2, NFATC3, NFATC4)

## Genes
* CTBP2 (117997501): C-terminal-binding protein 2 isoform X1 [K04496; EC 1.1.1.428]
* PRKCG (117997993): protein kinase C gamma type [K19663; EC 2.7.11.13]
* BAMBI (117998441): BMP and activin membrane-bound inhibitor homolog [K10162]
* WNT7B (117998566): protein Wnt-7b isoform X1 [K00572]
* EP300 (117998639): histone acetyltransferase p300 isoform X1 [K04498; EC 2.3.1.48]
* RBX1 (117998640): E3 ubiquitin-protein ligase RBX1 isoform X1 [K03868; EC 2.3.2.32]
* CBY1 (117998673): protein chibby homolog 1 isoform X1 [K23402]
* 117998682: casein kinase I isoform X1 [K08960; EC 2.7.11.1]
* RAC2 (117998715): ras-related C3 botulinum toxin substrate 2 isoform X1 [K07860]
* CER1 (117999054): cerberus [K01645]
* PRKCB (117999123): protein kinase C beta type isoform X1 [K19662; EC 2.7.11.13]
* FZD9 (117999200): frizzled-9 [K02842]
* RAC1 (117999338): ras-related C3 botulinum toxin substrate 1 isoform X1 [K04392]
* DVL2 (117999990): segment polarity protein dishevelled homolog DVL-2 isoform X1 [K02353]
* TP53 (118000034): cellular tumor antigen p53 [K04451]
* VANGL1 (118000487): vang-like protein 1 [K04510]
* RSPO3 (118000719): R-spondin-3 [K23098]
* PRICKLE4 (118001138): prickle-like protein 4 isoform X1 [K04511]
* CCND3 (118001139): G1/S-specific cyclin-D3 [K10152]
* DAAM2 (118001227): disheveled-associated activator of morphogenesis 2 isoform X1 [K04512]
* MAP3K7 (118001330): mitogen-activated protein kinase kinase kinase 7 isoform X1 [K04427; EC 2.7.11.25]
* PPARD (118001574): peroxisome proliferator-activated receptor delta isoform X1 [K04504]
* DAAM1 (118002137): disheveled-associated activator of morphogenesis 1 [K04512]
* CTNNB1 (118002288): catenin beta-1 [K02105]
* CCDC88C (118002374): protein Daple [K25811]
* PSEN1 (118002427): presenilin-1 isoform X1 [K04505; EC 3.4.23.-]
* PLCB2 (118003092): 1-phosphatidylinositol 4,5-bisphosphate phosphodiesterase beta-2 isoform X1 [K05858; EC 3.1.4.11]
* SMAD3 (118003430): mothers against decapentaplegic homolog 3 isoform X1 [K23605]
* CHD8 (118003631): chromodomain-helicase-DNA-binding protein 8 isoform X1 [K04494; EC 5.6.2.-]
* NFATC4 (118003690): nuclear factor of activated T-cells, cytoplasmic 4 isoform X1 [K17334]
* TLE3 (118003711): transducin-like enhancer protein 3 isoform X1 [K04497]
* RYK (118003888): tyrosine-protein kinase RYK isoform X1 [K05128; EC 2.7.10.1]
* FZD4 (118003939): frizzled-4 [K02354]
* WNT11 (118004067): protein Wnt-11 [K01384]
* SMAD4 (118004627): mothers against decapentaplegic homolog 4 isoform X1 [K04501]
* NFATC1 (118004651): nuclear factor of activated T-cells, cytoplasmic 1 isoform X1 [K04446]
* RUVBL1 (118005002): ruvB-like 1 [K04499; EC 5.6.2.4]
* WNT5A (118005025): protein Wnt-5a isoform X1 [K00444]
* PRKACA (118005070): cAMP-dependent protein kinase catalytic subunit alpha [K04345; EC 2.7.11.11]
* APC2 (118005119): adenomatous polyposis coli protein 2 [K02085]
* WNT7A (118005134): protein Wnt-7a [K00572]
* TLE2 (118005517): transducin-like enhancer protein 2 isoform X1 [K04497]
* RHOA (118005670): transforming protein RhoA [K04513]
* PRICKLE2 (118005691): prickle-like protein 2 [K04511]
* TLE6 (118005854): transducin-like enhancer protein 6 [K04497]
* NKD2 (118006193): protein naked cuticle homolog 2 [K03213]
* CTNND2 (118006282): catenin delta-2 isoform X1 [K23491]
* 118006294: calcyclin binding protein [K04507]
* TBL1XR1 (118006472): F-box-like/WD repeat-containing protein TBL1XR1 isoform X1 [K04508]
* 118006598: calcium/calmodulin-dependent protein kinase type II subunit alpha [K04515; EC 2.7.11.17]
* 118006658: casein kinase I isoform X1 [K08957; EC 2.7.11.1]
* 118006728: calcium/calmodulin-dependent protein kinase type II subunit alpha [K04515; EC 2.7.11.17]
* 118006792: casein kinase I isoform X1 [K08957; EC 2.7.11.1]
* DVL3 (118006887): segment polarity protein dishevelled homolog DVL-3 isoform X1 [K02353]
* SENP2 (118006914): sentrin-specific protease 2 isoform X1 [K03345; EC 3.4.22.68]
* GSK3B (118007057): glycogen synthase kinase-3 beta isoform X1 [K03083; EC 2.7.11.26]
* ROCK2 (118007595): rho-associated protein kinase 2 isoform X1 [K17388; EC 2.7.11.39]
* TCF7L1 (118007920): transcription factor 7-like 1 isoform X1 [K04490]
* PPP3R1 (118008037): calcineurin subunit B type 1 [K06268]
* WNT1 (118008496): proto-oncogene Wnt-1 [K03209]
* LGR5 (118008565): leucine-rich repeat-containing G-protein coupled receptor 5 [K04308]
* WIF1 (118008617): wnt inhibitory factor 1 [K01691]
* WNT10B (118008893): protein Wnt-10b [K01357]
* PRICKLE1 (118008947): prickle-like protein 1 [K04511]
* DKK4 (118009919): dickkopf-related protein 4 [K02165]
* SFRP1 (118009931): secreted frizzled-related protein 1 [K02166]
* PORCN (118009997): protein-serine O-palmitoleoyltransferase porcupine [K00181; EC 2.3.1.250]
* 118010368: mitogen-activated protein kinase 10 isoform X1 [K04440; EC 2.7.11.24]
* PRICKLE3 (118010371): prickle planar cell polarity protein 3 isoform X1 [K04511]
* CTBP1 (118010805): C-terminal-binding protein 1 isoform X1 [K04496; EC 1.1.1.428]
* RSPO4 (118011045): R-spondin-4 [K23099]
* PLCB4 (118011244): 1-phosphatidylinositol 4,5-bisphosphate phosphodiesterase beta-4 isoform X1 [K05858; EC 3.1.4.11]
* PLCB1 (118011247): 1-phosphatidylinositol 4,5-bisphosphate phosphodiesterase beta-1 isoform X1 [K05858; EC 3.1.4.11]
* CSNK2A1 (118011365): casein kinase II subunit alpha isoform X1 [K03097; EC 2.7.11.1]
* WNT10A (118011750): protein Wnt-10a [K01357]
* WNT6 (118011751): protein Wnt-6 [K00445]
* FZD5 (118012097): frizzled-5 [K02375]
* FZD7 (118012141): frizzled-7 [K02432]
* FRZB (118012252): secreted frizzled-related protein 3 [K25481]
* DKK1 (118012979): dickkopf-related protein 1 [K02165]
* GPC4 (118013141): glypican-4 [K08110]
* MMP7 (118013151): matrilysin isoform X1 [K01397; EC 3.4.24.23]
* LGR6 (118013809): leucine-rich repeat-containing G-protein coupled receptor 6 [K08399]
* VANGL2 (118013985): vang-like protein 2 [K04510]
* 118014345: calcyclin binding protein [K04507]
* CACYBP (118014441): calcyclin-binding protein [K04507]
* SOX17 (118014826): transcription factor SOX-17 [K04495]
* FZD6 (118015096): frizzled-6 [K02376]
* RSPO2 (118015121): R-spondin-2 [K23097]
* MYC (118015212): myc proto-oncogene protein [K04377]
* CCN4 (118015231): CCN family member 4 [K22471]
* LGR4 (118015714): leucine-rich repeat-containing G-protein coupled receptor 4 [K04309]
* PLCB3 (118015997): 1-phosphatidylinositol 4,5-bisphosphate phosphodiesterase beta-3 [K05858; EC 3.1.4.11]
* FOSL1 (118016074): fos-related antigen 1 [K04502]
* LRP5 (118016153): low-density lipoprotein receptor-related protein 5 [K03068]
* CCND1 (118016166): G1/S-specific cyclin-D1 [K04503]
* APCDD1 (118016442): protein APCDD1 [K25812]
* TCF7 (118016638): transcription factor 7 isoform X1 [K02620]
* SKP1 (118016639): S-phase kinase-associated protein 1 [K03094]
* FBXW11 (118016673): F-box/WD repeat-containing protein 11 isoform X1 [K03362]
* WNT8A (118017183): protein Wnt-8a [K00714]
* MCC (118017485): colorectal mutant cancer protein isoform X1 [K26734]
* APC (118017527): adenomatous polyposis coli protein isoform X1 [K02085]
* 118017855: NAD-dependent protein deacetylase sirtuin-1 isoform X1 [K11411; EC 2.3.1.286]
* PPP3R2 (118017875): calcineurin subunit B type 2 [K06268]
* INVS (118017886): inversin isoform X1 [K19626]
* 118018155: LOW QUALITY PROTEIN: ras-related C3 botulinum toxin substrate 1-like [K04392]
* 118018619: NAD-dependent protein deacetylase sirtuin-1 isoform X1 [K11411; EC 2.3.1.286]
* ZNRF3 (118018621): E3 ubiquitin-protein ligase ZNRF3 isoform X1 [K16273; EC 2.3.2.27]
* FZD10 (118018686): frizzled-10 [K02842]
* ROR1 (118018958): inactive tyrosine-protein kinase transmembrane receptor ROR1 [K05122; EC 2.7.10.1]
* WNT2B (118018995): protein Wnt-2b [K00182]
* PRKACB (118019227): cAMP-dependent protein kinase catalytic subunit beta isoform X1 [K04345; EC 2.7.11.11]
* JUN (118019356): transcription factor AP-1 [K04448]
* RSPO1 (118019671): R-spondin-1 [K19471]
* WNT4 (118019912): protein Wnt-4 [K00408]
* CTNNBIP1 (118020026): beta-catenin-interacting protein 1 [K04493]
* DVL1 (118020123): segment polarity protein dishevelled homolog DVL-1 isoform X1 [K02353]
* SFRP4 (118020605): secreted frizzled-related protein 4 [K02185]
* FZD1 (118020735): frizzled-1 [K02432]
* WNT2 (118021014): protein Wnt-2 [K00182]
* CUL1 (118021218): cullin-1 [K03347]
* WNT16 (118021382): protein Wnt-16 isoform X1 [K01558]
* PPP3CB (118021556): serine/threonine-protein phosphatase 2B catalytic subunit beta isoform isoform X1 [K04348; EC 3.1.3.16]
* AXIN1 (118021650): axin-1 isoform X1 [K02157]
* CAMK2G (118021697): calcium/calmodulin-dependent protein kinase type II subunit gamma isoform X1 [K04515; EC 2.7.11.17]
* CREBBP (118021774): CREB-binding protein isoform X1 [K04498; EC 2.3.1.48]
* PPP3CC (118022080): serine/threonine-protein phosphatase 2B catalytic subunit gamma isoform isoform X1 [K04348; EC 3.1.3.16]
* CCAR2 (118022084): cell cycle and apoptosis regulator protein 2 isoform X1 [K25816]
* 118022104: calcyclin binding protein [K04507]
* FZD3 (118022125): frizzled-3 [K02329]
* SFRP2 (118022226): secreted frizzled-related protein 2 [K02176]
* MAPK8 (118022776): mitogen-activated protein kinase 8 isoform X1 [K04440; EC 2.7.11.24]
* NFATC3 (118023644): nuclear factor of activated T-cells, cytoplasmic 3 isoform X1 [K17333]
* CSNK2A2 (118023729): casein kinase II subunit alpha' [K03097; EC 2.7.11.1]
* NKD1 (118023798): protein naked cuticle homolog 1 [K03213]
* SIAH1 (118023813): E3 ubiquitin-protein ligase SIAH1 isoform X1 [K04506; EC 2.3.2.27]
* TLE7 (118023859): LOW QUALITY PROTEIN: transducin-like enhancer protein 7 [K04497]
* NFATC2 (118023976): nuclear factor of activated T-cells, cytoplasmic 2 isoform X1 [K17332]
* APCDD1L (118024106): LOW QUALITY PROTEIN: protein APCDD1-like [K25812]
* AXIN2 (118024344): axin-2 isoform X1 [K04385]
* PRKCA (118024347): protein kinase C alpha type isoform X1 [K02677; EC 2.7.11.13]
* FRAT1 (118024369): proto-oncogene FRAT1 [K03069]
* FRAT2 (118024374): GSK-3-binding protein FRAT2 [K03069]
* NOTUM (118024398): palmitoleoyl-protein carboxylesterase NOTUM [K19882; EC 3.1.1.98]
* RAC3 (118024428): ras-related C3 botulinum toxin substrate 3 isoform X1 [K07861]
* CAMK2B (118024497): calcium/calmodulin-dependent protein kinase type II subunit beta [K04515; EC 2.7.11.17]
* SFRP5 (118024632): secreted frizzled-related protein 5 [K02222]
* RNF43 (118024704): E3 ubiquitin-protein ligase RNF43 [K15694; EC 2.3.2.27]
* FZD2 (118024980): frizzled-2 isoform X1 [K02235]
* WNT8B (118024994): protein Wnt-8b [K00714]
* SOST (118025101): sclerostin [K16834]
* LZTS2 (118025108): leucine zipper putative tumor suppressor 2 isoform X1 [K26471]
* BTRC (118025164): F-box/WD repeat-containing protein 1A isoform X1 [K03362]
* SERPINF1 (118025213): pigment epithelium-derived factor [K19614]
* NLK (118025301): serine/threonine-protein kinase NLK [K04468; EC 2.7.11.24]
* LRP6 (118025656): low-density lipoprotein receptor-related protein 6 isoform X1 [K03068]
* CCND2 (118025766): G1/S-specific cyclin-D2 [K10151]
* WNT5B (118025802): protein Wnt-5b isoform X1 [K00444]
* TLE4 (118026260): transducin-like enhancer protein 4 isoform X1 [K04497]
* TCF7L2 (118026323): transcription factor 7-like 2 isoform X1 [K04491]
* ROR2 (118026362): tyrosine-protein kinase transmembrane receptor ROR2 [K05123; EC 2.7.10.1]
* MAPK9 (118026506): mitogen-activated protein kinase 9 isoform X1 [K04440; EC 2.7.11.24]
* FZD8 (118026631): frizzled-8 [K02375]
* TBL1X (118026695): F-box-like/WD repeat-containing protein TBL1X [K04508]
* 118026710: E3 ubiquitin-protein ligase SIAH1 [K04506; EC 2.3.2.27]
* WNT3A (118026858): protein Wnt-3a [K00312]
* WNT9A (118026884): protein Wnt-9a [K01064]
* CXXC4 (118027014): CXXC-type zinc finger protein 4 [K03344]
* PPP3CA (118027044): serine/threonine-protein phosphatase 2B catalytic subunit alpha isoform isoform X1 [K04348; EC 3.1.3.16]
* DKK2 (118027074): dickkopf-related protein 2 [K02165]
* LEF1 (118027079): lymphoid enhancer-binding factor 1 isoform X1 [K04492]
* CAMK2D (118027107): calcium/calmodulin-dependent protein kinase type II subunit delta isoform X1 [K04515; EC 2.7.11.17]
* TLE1 (118027164): transducin-like enhancer protein 1 isoform X1 [K04497]
* WNT9B (118027171): protein Wnt-9b [K01064]
* WNT3 (118027173): proto-oncogene Wnt-3 [K00312]
* CSNK2B (118027334): casein kinase II subunit beta isoform X1 [K03115]

## Compounds on the reference map, across all species
Calcium cation

Name of this pathway: Wnt signaling pathway - Mirounga leonina (Southern elephant seal)
KEGG pathway mlx04310
Class: Environmental Information Processing > Signal transduction

Wnt proteins are secreted morphogens that are required for basic developmental processes, such as cell-fate specification, progenitor-cell proliferation and the control of asymmetric cell division, in many different species and organs. There are at least three different Wnt pathways: the canonical pathway, the planar cell polarity (PCP) pathway and the Wnt/Ca2+ pathway. In the canonical Wnt pathway, the major effect of Wnt ligand binding to its receptor is the stabilization of cytoplasmic beta-catenin through inhibition of the bea-catenin degradation complex. Beta-catenin is then free to enter the nucleus and activate Wnt-regulated genes through its interaction with TCF (T-cell factor) family transcription factors and concomitant recruitment of coactivators. Planar cell polarity (PCP) signaling leads to the activation of the small GTPases RHOA (RAS homologue gene-family member A) and RAC1, which activate the stress kinase JNK (Jun N-terminal kinase) and ROCK (RHO-associated coiled-coil-containing protein kinase 1) and leads to remodelling of the cytoskeleton and changes in cell adhesion and motility. WNT-Ca2+ signalling is mediated through G proteins and phospholipases and leads to transient increases in cytoplasmic free calcium that subsequently activate the kinase PKC (protein kinase C) and CAMKII (calcium calmodulin mediated kinase II) and the phosphatase calcineurin.

## Related pathways
* MAPK signaling pathway; Cell cycle; p53 signaling pathway; Ubiquitin mediated proteolysis; TGF-beta signaling pathway; Focal adhesion; Adherens junction; Alzheimer disease
